# External stimuli response > symbiont > symbiosis signalling pathway > transcription factor (NIN)

Organism: Lolium perenne
Source: MapMan bin assignment (PLAZA 5.0)

Genes assigned to this bin (7):
V3.Lp_chr1_0G5960 V3.Lp_chr2_0G17438 V3.Lp_chr3_0G7078 V3.Lp_chr4_0G10390 V3.Lp_chr4_0G27196 V3.Lp_chr5_0G18090 V3.Lp_chr6_0G1408

Identifier: 26.10.1.8
Parent bin: External stimuli response > symbiont > symbiosis signalling pathway
